L-histidine biosynthesis in candidate division MSBL1 archaeon SCGC-AAA259I07

Class: Amino-acid biosynthesis. Proteins placed by automatic annotation (unreviewed entries).

Sub-pathway: L-histidine from 5-phospho-alpha-D-ribose 1-diphosphate
Step 1 of 9: ATP phosphoribosyltransferase (EC 2.4.2.17). Genes: hisG (AKJ36_03000, A0A133UJG6)
  1-(5-phospho-beta-D-ribosyl)-ATP + diphosphate = 5-phospho-alpha-D-ribose 1-diphosphate + ATP [RHEA:18473]
Step 2 of 9: phosphoribosyl-ATP diphosphatase (EC 3.6.1.31). Genes: hisE (AKJ36_03285, A0A133UIZ5)
  1-(5-phospho-beta-D-ribosyl)-ATP + H2O = 1-(5-phospho-beta-D-ribosyl)-5'-AMP + diphosphate + H(+) [RHEA:22828]
Step 3 of 9: phosphoribosyl-AMP cyclohydrolase (EC 3.5.4.19). Genes: hisI (AKJ36_03290, A0A133UJ47)
  1-(5-phospho-beta-D-ribosyl)-5'-AMP + H2O = 1-(5-phospho-beta-D-ribosyl)-5-[(5-phospho-beta-D-ribosylamino)methylideneamino]imidazole-4-carboxamide [RHEA:20049]
Step 4 of 9: 1-(5-phosphoribosyl)-5-[(5-phosphoribosylamino)methylideneamino]imidazole-4-carboxamide isomerase (EC 5.3.1.16). Genes: hisA (AKJ36_03005, A0A133UJT8)
  1-(5-phospho-beta-D-ribosyl)-5-[(5-phospho-beta-D-ribosylamino)methylideneamino]imidazole-4-carboxamide = 5-[(5-phospho-1-deoxy-D-ribulos-1-ylimino)methylamino]-1-(5-phospho-beta-D-ribosyl)imidazole-4-carboxamide [RHEA:15469]
Step 5 of 9: imidazole glycerol-phosphate synthase (EC 4.3.2.10). Genes: AKJ36_03015 (A0A133UJK6)
  5-[(5-phospho-1-deoxy-D-ribulos-1-ylimino)methylamino]-1-(5-phospho-beta-D-ribosyl)imidazole-4-carboxamide + L-glutamine = D-erythro-1-(imidazol-4-yl)glycerol 3-phosphate + 5-amino-1-(5-phospho-beta-D-ribosyl)imidazole-4-carboxamide + L-glutamate + H(+) [RHEA:24793]
Step 6 of 9: imidazoleglycerol-phosphate dehydratase (EC 4.2.1.19). Genes: hisB (AKJ36_03010, A0A133UJH9)
  D-erythro-1-(imidazol-4-yl)glycerol 3-phosphate = 3-(imidazol-4-yl)-2-oxopropyl phosphate + H2O [RHEA:11040]
Step 7 of 9: histidinol-phosphate transaminase (EC 2.6.1.9). Genes: hisC (AKJ36_02995, A0A133UJH3)
  L-histidinol phosphate + 2-oxoglutarate = 3-(imidazol-4-yl)-2-oxopropyl phosphate + L-glutamate [RHEA:23744]
Step 9 of 9: histidinol dehydrogenase (EC 1.1.1.23). Genes: hisD (AKJ36_03280, A0A133UJB0)
  L-histidinol + 2 NAD(+) + H2O = L-histidine + 2 NADH + 3 H(+) [RHEA:20641]
